Organism: Quercus lobata
Source: MapMan bin assignment (PLAZA 5.0)

Genes assigned to this bin (1):
- QL03p032698

MapMan bin: Protein biosynthesis > translation initiation > Pre-Initiation Complex (PIC) module > eIF2 Met-tRNA binding factor activity > eIF2-alpha kinase co-activator (ILITHYIA/GCN1)
Identifier: 17.4.1.2.6
Parent bin: Protein biosynthesis > translation initiation > Pre-Initiation Complex (PIC) module > eIF2 Met-tRNA binding factor activity
